Organism: Streptococcus suis BM407. Proteins placed by automatic annotation (unreviewed entries).

Sub-pathway: L-asparagine from L-aspartate (ammonia route)
Step 1 of 1: aspartate--ammonia ligase (EC 6.3.1.1). Genes: asnA (SSUBM407_0408, A0A0H3MTK7)
  L-aspartate + NH4(+) + ATP = L-asparagine + AMP + diphosphate + H(+) [RHEA:11372]

Pathway: L-asparagine biosynthesis (amino-acid biosynthesis) in Streptococcus suis BM407.
